Organism: Kushneria marisflavi. Proteins placed by automatic annotation (unreviewed entries).

Sub-pathway: protein N(6)-(lipoyl)lysine from octanoyl-[acyl-carrier-protein]
Step 1 of 2: lipoyl(octanoyl) transferase (EC 2.3.1.181). Genes: lipB (B9H00_01240, A0A240UL51)
  octanoyl-[ACP] + L-lysyl-[protein] = N(6)-octanoyl-L-lysyl-[protein] + holo-[ACP] + H(+) [RHEA:17665]
Step 2 of 2: lipoyl synthase (EC 2.8.1.8). Genes: lipA (B9H00_01235, A0A240UL66)
  [[Fe-S] cluster scaffold protein carrying a second [4Fe-4S](2+) cluster] + N(6)-octanoyl-L-lysyl-[protein] + 2 oxidized [2Fe-2S]-[ferredoxin] + 2 S-adenosyl-L-methionine + 4 H(+) = [[Fe-S] cluster scaffold protein] + N(6)-[(R)-dihydrolipoyl]-L-lysyl-[protein] + 4 Fe(3+) + 2 hydrogen sulfide + 2 5'-deoxyadenosine + 2 L-methionine + 2 reduced [2Fe-2S]-[ferredoxin] [RHEA:16585]

Pathway: protein lipoylation via endogenous pathway (protein modification) in Kushneria marisflavi.
